Ubiquinone biosynthesis in Neptunomonas marina

Class: Cofactor biosynthesis. Proteins placed by automatic annotation (unreviewed entries).

Member: chorismate lyase (EC 4.1.3.40). Genes: ubiC (EOE65_07400, A0A437QBD4)
  chorismate = 4-hydroxybenzoate + pyruvate [RHEA:16505]
Member: 4-hydroxybenzoate polyprenyltransferase (EC 2.5.1.39). Genes: ubiA (EOE65_07395, A0A437QBH5)
  all-trans-octaprenyl diphosphate + 4-hydroxybenzoate = 4-hydroxy-3-(all-trans-octaprenyl)benzoate + diphosphate [RHEA:27782]
Member: 2-methoxy-6-polyprenyl-1,4-benzoquinol methylase (EC 2.1.1.201); demethylmenaquinone methyltransferase (EC 2.1.1.163). Genes: ubiE (EOE65_05695, A0A437QB90)
  a 2-methoxy-6-(all-trans-polyprenyl)benzene-1,4-diol + S-adenosyl-L-methionine = a 5-methoxy-2-methyl-3-(all-trans-polyprenyl)benzene-1,4-diol + S-adenosyl-L-homocysteine + H(+) [RHEA:28286]
  a 2-demethylmenaquinol + S-adenosyl-L-methionine = a menaquinol + S-adenosyl-L-homocysteine + H(+) [RHEA:42640]
Member: 4-hydroxy-3-polyprenylbenzoate decarboxylase (EC 4.1.1.98). Genes: ubiD (EOE65_14495, A0A437Q5H8)
  a 4-hydroxy-3-(all-trans-polyprenyl)benzoate + H(+) = a 2-(all-trans-polyprenyl)phenol + CO2 [RHEA:41680]
Member: 3-demethylubiquinol 3-O-methyltransferase (EC 2.1.1.64); 2-polyprenyl-6-hydroxyphenol methylase (EC 2.1.1.222). Genes: ubiG (EOE65_12365, A0A437Q7H3)
  a 3-demethylubiquinol + S-adenosyl-L-methionine = a ubiquinol + S-adenosyl-L-homocysteine + H(+) [RHEA:44380]
  a 3-(all-trans-polyprenyl)benzene-1,2-diol + S-adenosyl-L-methionine = a 2-methoxy-6-(all-trans-polyprenyl)phenol + S-adenosyl-L-homocysteine + H(+) [RHEA:31411]
Other members. Genes: EOE65_14580 (A0A437Q5J1), EOE65_14585 (A0A437Q5V4), ubiJ (EOE65_05700, A0A437QA79), ubiK (EOE65_06925, A0A437QAX7), EOE65_06200 (A0A437QAZ7), ubiB (EOE65_07505, A0A437QBS5), EOE65_03100 (A0A437QDN6)
